Glyoxylate and dicarboxylate metabolism in Agrobacterium fabrum str C58
Subsystem of AGORA2 Agrobacterium fabrum str C58, a genome-scale metabolic model of Agrobacterium fabrum str C58, version 2.01. It holds 16 reactions and 23 genes.

1. (R)-3-Hydroxybutanoyl-CoA:NADP+ oxidoreductase
   (R)-3-hydroxybutanoyl-CoA(4-) + NADP+ ⇌ Acetoacetyl-CoA + H+ + NADPH  (cytosol)
   Genes: phbB

2. Formate Dehydrogenase, EC 1.2.1.2
   Formate + NAD+ → CO2 + NADH  (cytosol)
   Genes: (ATU_RS22420 or ATU_RS07640) or fdhD

3. Glyoxylate synthase, reversible, EC 2.3.3.9
   CoA + H+ + L-malate ⇌ Acetyl-CoA + glyoxylate + H2O  (cytosol)
   Genes: 176299.1.47_45.peg

4. Glyoxylate Oxidase
   glyoxylate + H2O + NAD+ → 2 H+ + NADH + oxalate(2-)  (cytosol)
   Genes: ATU_RS15740 or ATU_RS19830 or ATU_RS10445 or adh or ATU_RS24995 or ATU_RS22775 or ATU_RS18410 or ATU_RS18455

5. Glycolate dehydrogenase (NAD), EC 1.1.1.26
   glyoxylate + H+ + NADH → glycolate + NAD+  (cytosol)
   Genes: ATU_RS00370 and ATU_RS00370

6. Glycolate oxidase, EC 1.1.3.15
   glycolate + O2 → glyoxylate + Hydrogen peroxide  (cytosol)
   Genes: unknown gene and ATU_RS03265

7. Glycolate Dehydrogenase (NADP), EC 1.1.1.79
   glyoxylate + H+ + NADPH → glycolate + NADP+  (cytosol)
   Genes: ATU_RS00370 and ATU_RS00370

8. Glycolate oxidase, EC 1.1.3.15
   glycolate + Ubiquinone-8 → glyoxylate + Ubiquinol-8  (cytosol)
   Genes: ATU_RS03265 and glcF and glcE

9. Glycolate oxidase, EC 1.1.3.15
   glycolate + Menaquinone 8 → glyoxylate + Menaquinol 8  (cytosol)
   Genes: glcE and ATU_RS03265 and glcF

10. Glycolate oxidase, EC 1.1.3.15
   2-Demethylmenaquinone 8 + glycolate → 2-Demethylmenaquinol 8 + glyoxylate  (cytosol)
   Genes: glcF and ATU_RS03265 and glcE

11. Phosphoglycolate Phosphatase, EC 3.1.3.18
   2-phosphonatoglycolate(3-) + H2O → glycolate + phosphate  (cytosol)
   Genes: ATU_RS07925 or ATU_RS03895

12. (R,R)-tartrate carboxy-lyase (D-glycerate-forming), EC 4.1.1.73
   H+ + L-tartrate ⇌ CO2 + D-glycerate  (cytosol)
   Genes: ATU_RS15745 and ATU_RS15745

13. tartronate semialdehyde reductase, NADP, EC 1.1.1.60
   2-Hydroxy-3-oxopropanoate + H+ + NADPH ⇌ D-glycerate + NADP+  (cytosol)
   Genes: ATU_RS24750 or ATU_RS13320 or ATU_RS14570

14. tartrate dehydrogenase, EC 1.1.1.93
   NAD+ + L-tartrate ⇌ H+ + NADH + Oxaloglycolate  (cytosol)
   Genes: ATU_RS15745 and ATU_RS15745

15. meso-Tartaric acid:NAD+ oxidoreductase, EC 1.1.1.93
   NAD+ + meso-Tartrate ⇌ H+ + NADH + Oxaloglycolate  (cytosol)
   Genes: ATU_RS15745 and ATU_RS15745

16. tartronate semialdehyde reductase irreversible
   2-Hydroxy-3-oxopropanoate + H+ + NADH → D-glycerate + NAD+  (cytosol)
   Genes: ATU_RS14570 or ATU_RS13320 or ATU_RS24750

Genes: phbB, ATU_RS22420, ATU_RS07640, fdhD, ATU_RS15740, ATU_RS19830, ATU_RS10445, adh, ATU_RS24995, ATU_RS22775, ATU_RS18410, ATU_RS18455, 176299.1.47_45.peg, ATU_RS00370, ATU_RS03265, glcF, glcE, ATU_RS07925, ATU_RS03895, ATU_RS15745, ATU_RS14570, ATU_RS13320, ATU_RS24750